A KEGG organism pathway
Organism: Musca domestica (house fly) (Eukaryotes > Animals > Insects > Diptera)
Projected from a reference pathway through KEGG orthologs, so not all of it need apply to this organism.

Reaction sequence 1 (genes listed for only part of it):
(1) D-Glucose 1-phosphate => UDP-glucose. UTP + D-Glucose 1-phosphate <=> Diphosphate + UDP-glucose (R00289, EC 2.7.7.9). Catalysed by UTP--glucose-1-phosphate uridylyltransferase: UGP (101895356).
(2) UDP-glucose => UDP-glucuronate. UDP-glucose + H2O + 2 NAD+ <=> UDP-glucuronate + 2 NADH + 2 H+ (R00286, EC 1.1.1.22). Catalysed by UDPglucose 6-dehydrogenase: sgl (101894836).
(3) UDP-glucuronate <=> beta-D-Glucuronoside. UDP-glucuronate + ROH <=> UDP + beta-D-Glucuronoside (R01383, EC 2.4.1.17). Catalysed by glucuronosyltransferase: 101889773, 101890271, Ugt301D1 (101892660), 101893798, 101895816, 101897074, 101900174, Ugt317A1 (101900184), 131800325, Ugt307A1 (131802041), 131803121, 131804196.
(4) beta-D-Glucuronoside => D-Glucuronate. H2O + beta-D-Glucuronoside <=> D-Glucuronate + Alcohol (R01478, EC 3.2.1.31). Catalysed by beta-glucuronidase: 101887338, 101887506, 131803601, 131803620.
(5) D-Glucuronate <=> L-Gulonate. L-Gulonate + NADP+ <=> D-Glucuronate + NADPH + H+ (R01481, EC 1.1.1.2). Catalysed by alcohol dehydrogenase (NADP+): 101897237.
(6) L-Gulonate <=> L-Gulono-1,4-lactone. Reaction R02933. No gene is listed for this step.
(7) L-Gulono-1,4-lactone => Ascorbate. Reaction R03184 then R00647 or R10053. No gene is listed for this step.

Further reactions:
- myo-Inositol => D-Glucuronate. myo-Inositol + Oxygen <=> D-Glucuronate + H2O (R01184, EC 1.13.99.1). Catalysed by inositol oxygenase: Miox (101894367).
- UDP-glucuronate => D-Glucuronate. UDP-glucuronate + H2O <=> UDP + D-Glucuronate (R08615, EC 2.4.1.17). Catalysed by glucuronosyltransferase: 101889773, 101890271, Ugt301D1, 101893798, 101895816, 101897074, 101900174, Ugt317A1, 131800325, Ugt307A1, 131803121, 131804196.
- D-Glucuronolactone <=> D-Glucarate. D-Glucuronolactone + NAD+ + 2 H2O <=> D-Glucarate + NADH + H+ (R02957, EC 1.2.1.3). Catalysed by aldehyde dehydrogenase (NAD+): Aldh (101888165), 101889026, 131806636; aldehyde dehydrogenase family 7 member A1: Aldh7A1 (101888197).
- 2,5-Dioxopentanoate <=> 2-Oxoglutarate. 2,5-Dioxopentanoate + NADP+ + H2O <=> 2-Oxoglutarate + NADPH + H+ (R00264, EC 1.2.1.3). Catalysed by aldehyde dehydrogenase (NAD+): Aldh, 101889026, 131806636.

Compounds on the reference map, across all species:
Pyruvate; 2-Oxoglutarate; UDP-glucose; Ascorbate; GDP-mannose; myo-Inositol; UDP-glucuronate; D-Glucuronate; D-Arabinose; D-Xylulose 5-phosphate; L-Arabinose; D-Galacturonate; 2,5-Dioxopentanoate; L-Arabinonate; D-Tagaturonate; UDP-D-galacturonate; 3-Dehydro-L-gulonate; D-Arabinono-1,4-lactone; 5-Dehydro-4-deoxy-D-glucarate; 2-Dehydro-3-deoxy-L-arabinonate; L-Gulonate; D-Glucarate; D-Arabinonate; D-Galactarate; L-Gulono-1,4-lactone; Monodehydroascorbate; L-Ribulose 5-phosphate; L-Arabinono-1,4-lactone; L-Galactono-1,4-lactone; 2-Hydroxy-3-oxopropanoate; Threonate; L-Galactose; GDP-L-galactose; D-Glucuronolactone; beta-D-Glucuronoside; 3-Dehydro-L-threonate; L-xylo-Hexulonolactone; L-Xylulose 5-phosphate; 2-Dehydro-3-deoxy-D-xylonate; 2-Dehydro-3-deoxy-D-glucarate; 1-Phospho-alpha-D-galacturonate; (4R,5S)-4,5,6-Trihydroxy-2,3-dioxohexanoate; D-Glucuronate 1-phosphate; L-Xylonate; L-Lyxonate; Dehydroascorbate; Dehydro-D-arabinono-1,4-lactone; 3-Dehydro-L-gulonate 6-phosphate; L-Gulose; L-Gulose 1-phosphate; GDP-L-gulose; beta-L-Galactose 1-phosphate; L-Galactonate; L-Ascorbate 6-phosphate; D-Galactaro-1,5-lactone; D-Galactaro-1,4-lactone; L-Galactono-1,5-lactone

Name of this pathway: Ascorbate and aldarate metabolism - Musca domestica (house fly)
KEGG pathway mde00053
Class: Metabolism > Carbohydrate metabolism

Related pathways:
- Citrate cycle (TCA cycle); Pentose and glucuronate interconversions; Fructose and mannose metabolism; Amino sugar and nucleotide sugar metabolism; Glyoxylate and dicarboxylate metabolism
